Retinol metabolism - Bradysia coprophila
KEGG pathway bcoo00830
Organism: Bradysia coprophila (Eukaryotes > Animals > Insects > Diptera)
Projected from a reference pathway through KEGG orthologs, so not all of it need apply to this organism.
Class: Metabolism > Metabolism of cofactors and vitamins

Reactions
* beta-Carotene => Retinal. beta-Carotene + Oxygen <=> 2 Retinal (R00032, EC 1.13.11.63). Catalysed by beta-carotene 15,15'-dioxygenase: 119069541.
* Retinoate => all-trans-Retinoyl-beta-glucuronide. Retinoate + UDP-glucuronate <=> all-trans-Retinoyl-beta-glucuronide + UDP (R02902, EC 2.4.1.17). Catalysed by glucuronosyltransferase: 119066150, 119066782, 119068929, 119070352, 119070428, 119070626, 119070946, 119070948, 119070950, 119071198, 119071410, 119072973, 119072974, 119073138, 119073213, 119073240, 119073242, 119073333, 119073334, 119074361, 119076516, 119076807, 119077740, 119078979, 119080772, 119081013, 119082538, 119082767, 119082769, 119082770, 119082939, 119083017, 119083666, 119083890, 119085735, 119085882.
* Retinoate => all-trans-18-Hydroxyretinoic acid. Retinoate + [Reduced NADPH---hemoprotein reductase] + Oxygen <=> all-trans-18-Hydroxyretinoic acid + [Oxidized NADPH---hemoprotein reductase] + H2O (R08390, EC 1.14.14.1). Catalysed by cytochrome P450 family 3 subfamily A: 119066914, 119067186, 119069853, 119074078, 119074427, 119074939, 119081225, 119082306, 119083480, 119083786, 119084267, 119085713.
* Retinoate => all-trans-5,6-Epoxyretinoic acid. Retinoate + NADPH + H+ + Oxygen <=> all-trans-5,6-Epoxyretinoic acid + NADP+ + H2O (R08391, EC 1.14.14.1). Catalysed by cytochrome P450 family 3 subfamily A: 119066914, 119067186, 119069853, 119074078, 119074427, 119074939, 119081225, 119082306, 119083480, 119083786, 119084267, 119085713.
* Retinoate => all-trans-4-Hydroxyretinoic acid. Retinoate + [Reduced NADPH---hemoprotein reductase] + Oxygen <=> all-trans-4-Hydroxyretinoic acid + [Oxidized NADPH---hemoprotein reductase] + H2O (R08392, EC 1.14.14.1). Catalysed by cytochrome P450 family 3 subfamily A: 119066914, 119067186, 119069853, 119074078, 119074427, 119074939, 119081225, 119082306, 119083480, 119083786, 119084267, 119085713.
* 11-cis-Retinol => 11-cis-Retinyl palmitate. Palmitoyl-CoA + 11-cis-Retinol <=> CoA + 11-cis-Retinyl palmitate (R08381, EC 2.3.1.76). Catalysed by diacylglycerol O-acyltransferase 1: mdy (119076336).
* 9-cis-Retinol <=> 9-cis-Retinal. 9-cis-Retinol + NADP+ <=> 9-cis-Retinal + NADPH + H+ (R08383, EC 1.1.1.-). Catalysed by retinol dehydrogenase 12: 119066777, 119068991, 119074892, 119078536, 119084568.
* Retinol <=> Retinal. Retinol + NAD+ <=> Retinal + NADH + H+ (R02124, EC 1.1.1.1, 1.1.1.105). Catalysed by S-(hydroxymethyl)glutathione dehydrogenase / alcohol dehydrogenase: Fdh (119068727), 119071929, 119084974, 119084975; all-trans-retinol dehydrogenase (NAD+): 119072679, 119072681, 119081249, Ldsdh1 (119083645), firl (119085367).
* Retinol => Retinyl ester. Acyl-CoA + Retinol <=> CoA + Retinyl ester (R02366, EC 2.3.1.76). Catalysed by diacylglycerol O-acyltransferase 1: mdy.
* Retinol <=> Retinyl palmitate. Palmitoyl-CoA + Retinol <=> CoA + Retinyl palmitate (R02367, EC 2.3.1.76). Catalysed by diacylglycerol O-acyltransferase 1: mdy.
* Retinol <=> Retinal. Retinol + NADP+ <=> Retinal + NADPH + H+ (R08379, EC 1.1.1.300). Catalysed by retinol dehydrogenase 12: 119066777, 119068991, 119074892, 119078536, 119084568; retinol dehydrogenase 13: 119072598, 119073307.
